Purine biosynthesis in Sporomusa termitida DSM 4440

Genome GCF_007641255.1 (Negativicutes); 14 of 20 orthologous groups present.

- PurF, Glutamine phosphoribosylpyrophosphate amidotransferase (COG0034; EC 2.4.2.14): SPTER_RS04930 (WP_144349308.1, 478 aa)
- PurD, Phosphoribosylamine-glycine ligase (COG0151; EC 6.3.4.13): SPTER_RS14185 (WP_144350992.1, 423 aa)
- PurN, Folate-dependent phosphoribosylglycinamide formyltransferase (COG0299; EC 2.1.2.2): SPTER_RS04940 (WP_144349310.1, 205 aa)
- PurL1, Phosphoribosylformylglycinamidine (FGAM) synthase, synthetase domain (COG0046; EC 6.3.5.3): SPTER_RS23490 (WP_144353063.1, 1259 aa)
- PurL2, Phosphoribosylformylglycinamidine (FGAM) synthase, glutamine amidotransferase domain (COG0047; EC 6.3.5.3): SPTER_RS23490 (WP_144353063.1, 1259 aa)
- PurM, Phosphoribosylaminoimidazole (AIR) synthetase (COG0150; EC 6.3.3.1): SPTER_RS04935 (WP_144349309.1, 350 aa)
- PurE, Phosphoribosylcarboxyaminoimidazole (NCAIR) mutase (COG0041; EC 5.4.99.18): SPTER_RS04920 (WP_144349306.1, 165 aa)
- PurC, Phosphoribosylaminoimidazole-succinocarboxamide (SAICAR) synthase (COG0152; EC 6.3.2.6): SPTER_RS04925 (WP_281289525.1, 236 aa)
- PurB, Adenylosuccinate lyase (COG0015; EC 4.3.2.2): SPTER_RS22120 (WP_144352363.1, 430 aa)
- PurH, Phosphoribosylaminoimidazolecarboxamide formyltransferase (AICAR transformylase) (COG0138; EC 2.1.2.3): SPTER_RS04945 (WP_144349311.1, 513 aa)
- PurA, Adenylosuccinate synthase (COG0104; EC 6.3.4.4): SPTER_RS22115 (WP_144352362.1, 427 aa)
- GuaB, IMP dehydrogenase/GMP reductase (COG0516; EC 1.1.1.205): SPTER_RS09750 (WP_144350236.1, 484 aa)
- GuaA1, GMP synthase, glutamine amidotransferase domain (COG0518; EC 6.3.5.2): SPTER_RS04335 (WP_144352747.1, 506 aa), SPTER_RS05775 (WP_144349451.1, 237 aa)
- GuaA2, GMP synthase, PP-ATPase domain/subunit (COG0519; EC 6.3.5.2): SPTER_RS04335 (WP_144352747.1, 506 aa)
Not found in this genome: PurT (COG0027), PurU (COG0788), PurS (COG1828), PurK (COG0026), PurP (COG1759), PurO (COG3363)
